# Chromatin organisation > DNA methylation > RNA-independent DNA methylation > ASI1-AIPP1-EDM2 chromatin silencing regulator complex > component AIPP1/EDM3

Organism: Oryza alta
Source: MapMan bin assignment (PLAZA 5.0)

Genes assigned to this bin (5):
GWHGAZTO032250, GWHGAZTO042869, GWHGAZTO046211, GWHGAZTO071664, GWHGAZTO090513

Identifier: 12.5.2.5.2
Parent bin: Chromatin organisation > DNA methylation > RNA-independent DNA methylation > ASI1-AIPP1-EDM2 chromatin silencing regulator complex
